D-tagatose 6-phosphate degradation in Lactococcus cremoris subsp. cremoris MG1363

Class: Carbohydrate metabolism. Proteins placed by automatic annotation (unreviewed entries).

Sub-pathway: D-glyceraldehyde 3-phosphate and glycerone phosphate from D-tagatose 6-phosphate
Step 1 of 2: tagatose-6-phosphate kinase (EC 2.7.1.144). Genes: fruC (llmg_1569, A2RLH6)
  D-tagatofuranose 6-phosphate + ATP = D-tagatofuranose 1,6-bisphosphate + ADP + H(+) [RHEA:12420]
